# Secondary metabolism > terpenoids > methylerythritol phosphate (MEP) pathway > 4-diphosphocytidyl-2-C-methyl-D-erythritol kinase

Organism: Ananas comosus
Source: MapMan bin assignment (PLAZA 5.0)

Genes assigned to this bin (1):
- LOC109727766 (4-diphosphocytidyl-2-C-methyl-D-erythritol kinase, chloroplastic)

Identifier: 9.1.2.5
Parent bin: Secondary metabolism > terpenoids > methylerythritol phosphate (MEP) pathway
